Target: C20orf204
Organism: Homo sapiens
Evidence: text mining, prediction, high-throughput screens or automatic expansion of pathway diagrams; not curated as such by hand
Identifier: A0A1B0GTL2
Protein name: Uncharacterized protein C20orf204

Text-mined or predicted regulation:
- Transcription factors without a cited paper, each regulates transcription of C20orf204: BCL11A, CEBPD, ELF1, ETV4, MAF, MBD3, MYNN, NFATC1, PAX5, SMAD5, SREBF2, STAT5A, THAP1, ZBED1, ZHX2, ZNF207 [ReMap, DoRothEA confidence D]; CEBPA, CTCF, E2F4, HNF4A, TFAP2C [PAZAR, DoRothEA confidence D]; RXRA [HOCOMOCO, ReMap, DoRothEA confidence C]